# Chloroalkane and chloroalkene degradation - Treponema pedis
KEGG pathway tped00625
Organism: Treponema pedis (Prokaryotes > Bacteria > Spirochaetota > Treponema)
Derived from the reference map by orthology, which does not show that the pathway is active here.
Class: Metabolism > Xenobiotics biodegradation and metabolism

[Reactions]
  Chloroacetaldehyde => Chloroacetic acid. Chloroacetaldehyde + NAD+ + H2O <=> Chloroacetic acid + NADH + H+ (R05286, EC 1.2.1.3). Catalysed by aldehyde dehydrogenase (NAD+): TPE_1189.
  trans-3-Chloroallyl aldehyde => trans-3-Chloroacrylic acid. trans-3-Chloroallyl aldehyde + H2O <=> trans-3-Chloroacrylic acid + 2 H+ (R05237, EC 1.2.1.3). Catalysed by aldehyde dehydrogenase (NAD+): TPE_1189.
  cis-3-Chloroallyl aldehyde => cis-3-Chloroacrylic acid. cis-3-Chloroallyl aldehyde + H2O <=> cis-3-Chloroacrylic acid + 2 H+ (R05238, EC 1.2.1.3). Catalysed by aldehyde dehydrogenase (NAD+): TPE_1189.
